Pathway: Chloroalkane and chloroalkene degradation - Cupriavidus pinatubonensis JMP134
KEGG pathway reu00625
Organism: Cupriavidus pinatubonensis JMP134 (Prokaryotes > Bacteria > Betaproteobacteria > Cupriavidus)
Projected from a reference pathway through KEGG orthologs, so not all of it need apply to this organism.
Class: Metabolism > Xenobiotics biodegradation and metabolism

[Reactions]
* Formaldehyde => Formate. Formaldehyde + NAD+ + H2O <=> Formate + NADH + H+ (R00604, EC 1.2.1.46). Catalysed by glutathione-independent formaldehyde dehydrogenase: Reut_B4824.
* 2-Chloroethanol => Chloroacetaldehyde. 2-Chloroethanol + 2 Ferricytochrome c <=> Chloroacetaldehyde + 2 Ferrocytochrome c + 2 H+ (R05285, EC 1.1.2.8). Catalysed by alcohol dehydrogenase (cytochrome c): Reut_A1784.
* Chloroacetaldehyde => Chloroacetic acid. Chloroacetaldehyde + NAD+ + H2O <=> Chloroacetic acid + NADH + H+ (R05286, EC 1.2.1.3). Catalysed by aldehyde dehydrogenase (NAD+): Reut_A1826, Reut_A1842, Reut_A1903, Reut_A1905, Reut_A2614, Reut_B3858, Reut_B4159, Reut_B4750, Reut_B5279, Reut_C6374.
* Chloroacetic acid => Glycolate. Chloroacetic acid + H2O <=> Glycolate + Hydrochloric acid (R05287, EC 3.8.1.2, 3.8.1.3). Catalysed by 2-haloacid dehalogenase: Reut_A1952, Reut_B5662; haloacetate dehalogenase: Reut_A0165.
* trans-3-Chloro-2-propene-1-ol => trans-3-Chloroallyl aldehyde. trans-3-Chloro-2-propene-1-ol + NAD+ <=> trans-3-Chloroallyl aldehyde + NADH + H+ (R05233, EC 1.1.1.1). Catalysed by S-(hydroxymethyl)glutathione dehydrogenase / alcohol dehydrogenase: Reut_B4000, Reut_B4833, Reut_B5201; alcohol dehydrogenase, propanol-preferring: Reut_B3677, Reut_B4710, Reut_C6082.
* trans-3-Chloroallyl aldehyde => trans-3-Chloroacrylic acid. trans-3-Chloroallyl aldehyde + H2O <=> trans-3-Chloroacrylic acid + 2 H+ (R05237, EC 1.2.1.3). Catalysed by aldehyde dehydrogenase (NAD+): Reut_A1826, Reut_A1842, Reut_A1903, Reut_A1905, Reut_A2614, Reut_B3858, Reut_B4159, Reut_B4750, Reut_B5279, Reut_C6374.
* cis-3-Chloro-2-propene-1-ol => cis-3-Chloroallyl aldehyde. cis-3-Chloro-2-propene-1-ol + NAD+ <=> cis-3-Chloroallyl aldehyde + NADH + H+ (R05234, EC 1.1.1.1). Catalysed by S-(hydroxymethyl)glutathione dehydrogenase / alcohol dehydrogenase: Reut_B4000, Reut_B4833, Reut_B5201; alcohol dehydrogenase, propanol-preferring: Reut_B3677, Reut_B4710, Reut_C6082.
* cis-3-Chloroallyl aldehyde => cis-3-Chloroacrylic acid. cis-3-Chloroallyl aldehyde + H2O <=> cis-3-Chloroacrylic acid + 2 H+ (R05238, EC 1.2.1.3). Catalysed by aldehyde dehydrogenase (NAD+): Reut_A1826, Reut_A1842, Reut_A1903, Reut_A1905, Reut_A2614, Reut_B3858, Reut_B4159, Reut_B4750, Reut_B5279, Reut_C6374.
